Galactose metabolism in Liquorilactobacillus uvarum DSM 19971

Class: Carbohydrate metabolism. Proteins placed by automatic annotation (unreviewed entries).

Member: UDP-glucose 4-epimerase (EC 5.1.3.2). Genes: FD20_GL000759 (A0A0R1PWR3)
  UDP-alpha-D-glucose = UDP-alpha-D-galactose [RHEA:22168]
